Pathway: Carbapenem biosynthesis - Vreelandella neptunia ATCC BAA-805
KEGG pathway hnp00332
Organism: Vreelandella neptunia ATCC BAA-805 (Prokaryotes > Bacteria > other Gammaproteobacteria > Vreelandella)
The steps and any description are KEGG's general ones. This genome's genes are matched to them by orthology.
Class: Metabolism > Biosynthesis of other secondary metabolites

Carbapenems are broad-spectrum beta-lactam antibiotics, which are often considered as the antibiotics of last resort. A naturally occurring carbapenem, thienamycin, was first discovered in Streptomyces cattleya. This diagram shows how a simple carbapenem, carbapenem-3-carboxylate, is synthesized from malonyl-CoA and pyrroline-5-carboxylate. For structurally complex carbapenems, such as thienamycin, olivanic acid, epi-thienamycin and carbapenems of the OA-6129 group, uncertainty remains about the mechanism and timing for the inversion of the C-5 carbapenam bridgehead, the desaturation of the C-2/C-3 bond and the attachment of the C-2 and C-6 side chains.

## Reactions
L-Glutamate => L-Glutamyl 5-phosphate. ATP + L-Glutamate <=> ADP + L-Glutamyl 5-phosphate (R00239, EC 2.7.2.11). Catalysed by glutamate 5-kinase: proB (SR894_01035).
L-Glutamyl 5-phosphate => L-Glutamate 5-semialdehyde. L-Glutamate 5-semialdehyde + Orthophosphate + NADP+ <=> L-Glutamyl 5-phosphate + NADPH + H+ (R03313, EC 1.2.1.41). Catalysed by glutamate-5-semialdehyde dehydrogenase: SR894_11355.
